Organism: Zea mays
Source: MapMan bin assignment (PLAZA 5.0)

Carbon-carbon lyase (1):
LOC542261

Carbon-oxygen lyase (19):
- LOC732811 (enolase 1)
- Zm00001eb270050
- Zm00001eb176190
- LOC103652411 (putative pectate lyase 21)
- Zm00001eb088230
- Zm00001eb208400
- Zm00001eb412970
- Zm00001eb020070
- Zm00001eb415100
- LOC542316 (enolase 2)
- LOC103640304 (inactive beta selinene synthase)
- LOC100282599 (pterin-4-alpha-carbinolamine dehydratase)
- LOC100502326 (enolase)
- LOC100283618 (uncharacterized LOC100283618)
- LOC100284448 (Cyanate hydratase)
- LOC100279558 (uncharacterized LOC100279558)
- Zm00001eb249030
- Zm00001eb298110
- Zm00001eb416710

Carbon-nitrogen lyase (29):
- Zm00001eb092910
- Zm00001eb363990
- LOC103634716 (protein STRICTOSIDINE SYNTHASE-LIKE 10)
- LOC103639328 (uncharacterized LOC103639328)
- LOC103636435 (protein STRICTOSIDINE SYNTHASE-LIKE 10)
- Zm00001eb113400
- LOC103634688 (protein STRICTOSIDINE SYNTHASE-LIKE 10)
- LOC103634723 (protein STRICTOSIDINE SYNTHASE-LIKE 10)
- LOC103636491 (protein STRICTOSIDINE SYNTHASE-LIKE 10)
- LOC103632673 (protein STRICTOSIDINE SYNTHASE-LIKE 10)
- LOC100274166 (Strictosidine synthase 1)
- LOC103636497 (protein STRICTOSIDINE SYNTHASE-LIKE 10)
- LOC103636490 (protein STRICTOSIDINE SYNTHASE-LIKE 10)
- Zm00001eb016480
- Zm00001eb217450
- Zm00001eb336630
- Zm00001eb000140
- LOC103636493 (protein STRICTOSIDINE SYNTHASE-LIKE 10)
- LOC103636496 (protein STRICTOSIDINE SYNTHASE-LIKE 10)
- LOC103636495 (protein STRICTOSIDINE SYNTHASE-LIKE 10)
- LOC100284402 (strictosidine synthase 3)
- LOC100284578 (strictosidine synthase 1)
- Zm00001eb364000
- Zm00001eb008030
- LOC100283635 (strictosidine synthase)
- Zm00001eb135760
- LOC103636494 (protein STRICTOSIDINE SYNTHASE-LIKE 10)
- Zm00001eb367510
- Zm00001eb144920

Carbon-sulfur lyase (2):
- LOC107521951 (1-aminocyclopropane-1-carboxylate synthase1)
- Zm00001eb378300

Phosphorus-oxygen lyase (2):
LOC100284320, LOC100276918

MapMan bin: Enzyme classification > EC_4 lyases
Identifier: 50.4
Parent bin: Enzyme classification
Child terms with annotated genes: Enzyme classification > EC_4 lyases > EC_4.1 carbon-carbon lyase (1); Enzyme classification > EC_4 lyases > EC_4.2 carbon-oxygen lyase (19); Enzyme classification > EC_4 lyases > EC_4.3 carbon-nitrogen lyase (29); Enzyme classification > EC_4 lyases > EC_4.4 carbon-sulfur lyase (2); Enzyme classification > EC_4 lyases > EC_4.6 phosphorus-oxygen lyase (2)
